Thiamine metabolism in Metamycoplasma canadense
Subsystem of KBase model GCF_000828855.1, a genome-scale metabolic model of Metamycoplasma canadense. It holds 4 reactions.
The model file names no subsystems; reactions are grouped by the subsystem or pathway that their identifiers have in BiGG, VMH, KEGG or MetaCyc, so a group may be only a fragment of its pathway.

reaction | equation | compartment | EC | gene rule | PMID
ATP:4-methyl-5-(2-hydroxyethyl)-thiazole 2-phosphotransferase | ADP + H+ + 4-Methyl-5--2-phosphoethyl-thiazole -> ATP + 4-Methyl-5--2-hydroxyethyl-thiazole | cytosol | 2.7.1.50 | - | -
Thiamin hydrolase | H+ + Toxopyrimidine + 4-Methyl-5--2-hydroxyethyl-thiazole -> H2O + Thiamin | cytosol | 3.5.99.2 | - | -
thiamin diphosphatase, extracellular | 2 Phosphate + 2 H+ + Thiamin -> 2 H2O + TPP | cytosol | - | - | -
1-Deoxy-D-xylulose-5-phosphate pyruvate-lyase (carboxylating) | Pyruvate + H+ + Glyceraldehyde3-phosphate -> CO2 + 1-deoxy-D-xylulose5-phosphate | cytosol | 2.2.1.7 | - | -